Isopentenyl diphosphate biosynthesis via mevalonate pathway in Lentinus tigrinus ALCF2SS1-6

Class: Isoprenoid biosynthesis. Proteins placed by automatic annotation (unreviewed entries).

Sub-pathway: isopentenyl diphosphate from (R)-mevalonate
Step 1 of 3: mevalonate kinase (EC 2.7.1.36). Genes: L227DRAFT_585807 (A0A5C2SID0)
  (R)-mevalonate + ATP = (R)-5-phosphomevalonate + ADP + H(+) [RHEA:17065]
Step 2 of 3: phosphomevalonate kinase (EC 2.7.4.2). Genes: L227DRAFT_573984 (A0A5C2SFZ1), L227DRAFT_572224 (A0A5C2SJ15)
  (R)-5-phosphomevalonate + ATP = (R)-5-diphosphomevalonate + ADP [RHEA:16341]
Step 3 of 3: diphosphomevalonate decarboxylase (EC 4.1.1.33). Genes: L227DRAFT_658828 (A0A5C2RN68)
  (R)-5-diphosphomevalonate + ATP = isopentenyl diphosphate + ADP + CO2 + phosphate [RHEA:23732]
